# Cytoskeleton organisation > microfilament network > actin polymerisation > SCAR/WAVE ARP2/3-activating complex > component PIROGI

Organism: Triticum turgidum
Source: MapMan bin assignment (PLAZA 5.0)

Genes assigned to this bin (2):
- TRITD4Av1G228390
- TRITD4Bv1G177880

Identifier: 20.2.2.2.1
Parent bin: Cytoskeleton organisation > microfilament network > actin polymerisation > SCAR/WAVE ARP2/3-activating complex
